RNA homeostasis > mRNA degradation > Exosome RNA surveillance complex > PAXT nucleoplasmic activation complex > component *(ZFC3H1)
Solanum tuberosum, MapMan bin assignment (Mercator4 v7, UniTato)

Identifier: 16.1.4.3.3
Parent bin: RNA homeostasis > mRNA degradation > Exosome RNA surveillance complex > PAXT nucleoplasmic activation complex

Genes assigned to this bin (1):
- Soltu.DM.04G007360
